One subsystem of ecModel_batch (Yeast-Species-GEMs, ec_Tetrapisispora_phaffii_GEM), a genome-scale metabolic model of Tetrapisispora phaffii: 16 reactions and 1 gene.

1. PI 4-P 5-kinase (1-16:0, 2-16:1), nucleus, EC 2.7.1.68
   ATP + 1-phosphatidyl-1D-myo-inositol 4-phosphate (1-16:0, 2-16:1) -> ADP + H+ + 1-phosphatidyl-1D-myo-inositol 4,5-bisphosphate (1-16:0, 2-16:1)  (nucleus)
   Genes: MSS4 [I2H8B0_TETBL]

2. PI 4-P 5-kinase (1-16:1, 2-16:1), nucleus, EC 2.7.1.68
   ATP + 1-phosphatidyl-1D-myo-inositol 4-phosphate (1-16:1, 2-16:1) -> ADP + H+ + 1-phosphatidyl-1D-myo-inositol 4,5-bisphosphate (1-16:1, 2-16:1)  (nucleus)
   Genes: MSS4 [I2H8B0_TETBL]

3. PI 4-P 5-kinase (1-18:0, 2-16:1), nucleus, EC 2.7.1.68
   ATP + 1-phosphatidyl-1D-myo-inositol 4-phosphate (1-18:0, 2-16:1) -> ADP + H+ + 1-phosphatidyl-1D-myo-inositol 4,5-bisphosphate (1-18:0, 2-16:1)  (nucleus)
   Genes: MSS4 [I2H8B0_TETBL]

4. PI 4-P 5-kinase (1-18:1, 2-16:1), nucleus, EC 2.7.1.68
   ATP + 1-phosphatidyl-1D-myo-inositol 4-phosphate (1-18:1, 2-16:1) -> ADP + H+ + 1-phosphatidyl-1D-myo-inositol 4,5-bisphosphate (1-18:1, 2-16:1)  (nucleus)
   Genes: MSS4 [I2H8B0_TETBL]

5. PI 4-P 5-kinase (1-16:0, 2-18:1), nucleus, EC 2.7.1.68
   ATP + 1-phosphatidyl-1D-myo-inositol 4-phosphate (1-16:0, 2-18:1) -> ADP + H+ + 1-phosphatidyl-1D-myo-inositol 4,5-bisphosphate (1-16:0, 2-18:1)  (nucleus)
   Genes: MSS4 [I2H8B0_TETBL]

6. PI 4-P 5-kinase (1-16:1, 2-18:1), nucleus, EC 2.7.1.68
   ATP + 1-phosphatidyl-1D-myo-inositol 4-phosphate (1-16:1, 2-18:1) -> ADP + H+ + 1-phosphatidyl-1D-myo-inositol 4,5-bisphosphate (1-16:1, 2-18:1)  (nucleus)
   Genes: MSS4 [I2H8B0_TETBL]

7. PI 4-P 5-kinase (1-18:0, 2-18:1), nucleus, EC 2.7.1.68
   ATP + 1-phosphatidyl-1D-myo-inositol 4-phosphate (1-18:0, 2-18:1) -> ADP + H+ + 1-phosphatidyl-1D-myo-inositol 4,5-bisphosphate (1-18:0, 2-18:1)  (nucleus)
   Genes: MSS4 [I2H8B0_TETBL]

8. PI 4-P 5-kinase (1-18:1, 2-18:1), nucleus, EC 2.7.1.68
   ATP + 1-phosphatidyl-1D-myo-inositol 4-phosphate (1-18:1, 2-18:1) -> ADP + H+ + 1-phosphatidyl-1D-myo-inositol 4,5-bisphosphate (1-18:1, 2-18:1)  (nucleus)
   Genes: MSS4 [I2H8B0_TETBL]

9. PI 4-P 5-kinase (1-16:0, 2-16:1), cell envelope, EC 2.7.1.68
   ATP + 1-phosphatidyl-1D-myo-inositol 4-phosphate (1-16:0, 2-16:1) -> H+ + ADP + 1-phosphatidyl-1D-myo-inositol 4,5-bisphosphate (1-16:0, 2-16:1)  (cell envelope)
   Genes: MSS4 [I2H8B0_TETBL]

10. PI 4-P 5-kinase (1-16:1, 2-16:1), cell envelope, EC 2.7.1.68
   ATP + 1-phosphatidyl-1D-myo-inositol 4-phosphate (1-16:1, 2-16:1) -> H+ + ADP + 1-phosphatidyl-1D-myo-inositol 4,5-bisphosphate (1-16:1, 2-16:1)  (cell envelope)
   Genes: MSS4 [I2H8B0_TETBL]

11. PI 4-P 5-kinase (1-18:0, 2-16:1), cell envelope, EC 2.7.1.68
   ATP + 1-phosphatidyl-1D-myo-inositol 4-phosphate (1-18:0, 2-16:1) -> H+ + ADP + 1-phosphatidyl-1D-myo-inositol 4,5-bisphosphate (1-18:0, 2-16:1)  (cell envelope)
   Genes: MSS4 [I2H8B0_TETBL]

12. PI 4-P 5-kinase (1-18:1, 2-16:1), cell envelope, EC 2.7.1.68
   ATP + 1-phosphatidyl-1D-myo-inositol 4-phosphate (1-18:1, 2-16:1) -> H+ + ADP + 1-phosphatidyl-1D-myo-inositol 4,5-bisphosphate (1-18:1, 2-16:1)  (cell envelope)
   Genes: MSS4 [I2H8B0_TETBL]

13. PI 4-P 5-kinase (1-16:0, 2-18:1), cell envelope, EC 2.7.1.68
   ATP + 1-phosphatidyl-1D-myo-inositol 4-phosphate (1-16:0, 2-18:1) -> H+ + ADP + 1-phosphatidyl-1D-myo-inositol 4,5-bisphosphate (1-16:0, 2-18:1)  (cell envelope)
   Genes: MSS4 [I2H8B0_TETBL]

14. PI 4-P 5-kinase (1-16:1, 2-18:1), cell envelope, EC 2.7.1.68
   ATP + 1-phosphatidyl-1D-myo-inositol 4-phosphate (1-16:1, 2-18:1) -> H+ + ADP + 1-phosphatidyl-1D-myo-inositol 4,5-bisphosphate (1-16:1, 2-18:1)  (cell envelope)
   Genes: MSS4 [I2H8B0_TETBL]

15. PI 4-P 5-kinase (1-18:0, 2-18:1), cell envelope, EC 2.7.1.68
   ATP + 1-phosphatidyl-1D-myo-inositol 4-phosphate (1-18:0, 2-18:1) -> H+ + ADP + 1-phosphatidyl-1D-myo-inositol 4,5-bisphosphate (1-18:0, 2-18:1)  (cell envelope)
   Genes: MSS4 [I2H8B0_TETBL]

16. PI 4-P 5-kinase (1-18:1, 2-18:1), cell envelope, EC 2.7.1.68
   ATP + 1-phosphatidyl-1D-myo-inositol 4-phosphate (1-18:1, 2-18:1) -> H+ + ADP + 1-phosphatidyl-1D-myo-inositol 4,5-bisphosphate (1-18:1, 2-18:1)  (cell envelope)
   Genes: MSS4 [I2H8B0_TETBL]

Subsystem: Mitophagy - yeast